Organism: Blastococcus xanthinilyticus. Proteins placed by automatic annotation (unreviewed entries).

Member: glucosamine-1-phosphate N-acetyltransferase (EC 2.3.1.157); UDP-N-acetylglucosamine diphosphorylase (EC 2.7.7.23). Genes: glmU (BD833_110109, A0A5S5CV62)
  alpha-D-glucosamine 1-phosphate + acetyl-CoA = N-acetyl-alpha-D-glucosamine 1-phosphate + CoA + H(+) [RHEA:13725]
  N-acetyl-alpha-D-glucosamine 1-phosphate + UTP + H(+) = UDP-N-acetyl-alpha-D-glucosamine + diphosphate [RHEA:13509]

Pathway: LPS lipid A biosynthesis (bacterial outer membrane biogenesis) in Blastococcus xanthinilyticus.
